MapMan bin: RNA processing > messenger ribonucleoparticle (mRNP) export > TREX/THO mRNP trafficking complex > regulatory mRNA export factor (ZC11A)
Species: Tripterygium wilfordii
Database: MapMan bin assignment (PLAZA 5.0)
Identifier: 16.10.1.6
Parent bin: RNA processing > messenger ribonucleoparticle (mRNP) export > TREX/THO mRNP trafficking complex

Genes assigned to this bin (3):
- TWI34G0601
- TWI53G1306
- TWI53G0202
